Peptidoglycan biosynthesis in Serratia oryzae

Class: Cell wall biogenesis. Proteins placed by automatic annotation (unreviewed entries).

Member: D-alanine--D-alanine ligase (EC 6.3.2.4). Genes: ddl (BMI79_12425, A0A1S8CI51), ddl (BMI79_05050, A0A1S8CNY8)
  2 D-alanine + ATP = D-alanyl-D-alanine + ADP + phosphate + H(+) [RHEA:11224]
Member: UDP-N-acetylmuramate dehydrogenase (EC 1.3.1.98). Genes: murB (BMI79_21060, A0A1S8CEY1)
  UDP-N-acetyl-alpha-D-muramate + NADP(+) = UDP-N-acetyl-3-O-(1-carboxyvinyl)-alpha-D-glucosamine + NADPH + H(+) [RHEA:12248]
Member: glutamate racemase (EC 5.1.1.3). Genes: murI (BMI79_19990, A0A1S8CEG0)
  L-glutamate = D-glutamate [RHEA:12813]
Member: UDP-N-acetylmuramoyl-L-alanine--D-glutamate ligase (EC 6.3.2.9). Genes: murD (BMI79_12445, A0A1S8CJ04)
  UDP-N-acetyl-alpha-D-muramoyl-L-alanine + D-glutamate + ATP = UDP-N-acetyl-alpha-D-muramoyl-L-alanyl-D-glutamate + ADP + phosphate + H(+) [RHEA:16429]
Member: UDP-N-acetylglucosamine 1-carboxyvinyltransferase (EC 2.5.1.7). Genes: murA (BMI79_08840, A0A1S8CLI8)
  phosphoenolpyruvate + UDP-N-acetyl-alpha-D-glucosamine = UDP-N-acetyl-3-O-(1-carboxyvinyl)-alpha-D-glucosamine + phosphate [RHEA:18681]
Member: UDP-N-acetylmuramate--L-alanine ligase (EC 6.3.2.8). Genes: murC (BMI79_12430, A0A1S8CJ77)
  UDP-N-acetyl-alpha-D-muramate + L-alanine + ATP = UDP-N-acetyl-alpha-D-muramoyl-L-alanine + ADP + phosphate + H(+) [RHEA:23372]
Member: UDP-N-acetylmuramoyl-L-alanyl-D-glutamate--2,6-diaminopimelate ligase (EC 6.3.2.13). Genes: murE (BMI79_12460, A0A1S8CJT4)
  UDP-N-acetyl-alpha-D-muramoyl-L-alanyl-D-glutamate + meso-2,6-diaminopimelate + ATP = UDP-N-acetyl-alpha-D-muramoyl-L-alanyl-gamma-D-glutamyl-meso-2,6-diaminopimelate + ADP + phosphate + H(+) [RHEA:23676]
Member: peptidoglycan glycosyltransferase (EC 2.4.99.28). Genes: BMI79_16950 (A0A1S8CG91), BMI79_16090 (A0A1S8CGB7), BMI79_18535 (A0A1S8CGH7), ftsW (BMI79_12440, A0A1S8CI86), mtgA (BMI79_08910, A0A1S8CJP7), mrdB (BMI79_04255, A0A1S8CPT2)
  [GlcNAc-(1->4)-Mur2Ac(oyl-L-Ala-gamma-D-Glu-L-Lys-D-Ala-D-Ala)](n)-di-trans,octa-cis-undecaprenyl diphosphate + beta-D-GlcNAc-(1->4)-Mur2Ac(oyl-L-Ala-gamma-D-Glu-L-Lys-D-Ala-D-Ala)-di-trans,octa-cis-undecaprenyl diphosphate = [GlcNAc-(1->4)-Mur2Ac(oyl-L-Ala-gamma-D-Glu-L-Lys-D-Ala-D-Ala)](n+1)-di-trans,octa-cis-undecaprenyl diphosphate + di-trans,octa-cis-undecaprenyl diphosphate + H(+) [RHEA:23708]
Member: UDP-N-acetylmuramoyl-tripeptide--D-alanyl-D-alanine ligase (EC 6.3.2.10). Genes: murF (BMI79_12455, A0A1S8CIN1)
  D-alanyl-D-alanine + UDP-N-acetyl-alpha-D-muramoyl-L-alanyl-gamma-D-glutamyl-meso-2,6-diaminopimelate + ATP = UDP-N-acetyl-alpha-D-muramoyl-L-alanyl-gamma-D-glutamyl-meso-2,6-diaminopimeloyl-D-alanyl-D-alanine + ADP + phosphate + H(+) [RHEA:28374]
Member: phospho-N-acetylmuramoyl-pentapeptide-transferase (EC 2.7.8.13). Genes: mraY (BMI79_12450, A0A1S8CJN2)
  UDP-N-acetyl-alpha-D-muramoyl-L-alanyl-gamma-D-glutamyl-meso-2,6-diaminopimeloyl-D-alanyl-D-alanine + di-trans,octa-cis-undecaprenyl phosphate = di-trans,octa-cis-undecaprenyl diphospho-N-acetyl-alpha-D-muramoyl-L-alanyl-D-glutamyl-meso-2,6-diaminopimeloyl-D-alanyl-D-alanine + UMP [RHEA:28386]
Member: undecaprenyldiphospho-muramoylpentapeptide beta-N-acetylglucosaminyltransferase (EC 2.4.1.227). Genes: murG (BMI79_12435, A0A1S8CKJ4)
  di-trans,octa-cis-undecaprenyl diphospho-N-acetyl-alpha-D-muramoyl-L-alanyl-D-glutamyl-meso-2,6-diaminopimeloyl-D-alanyl-D-alanine + UDP-N-acetyl-alpha-D-glucosamine = di-trans,octa-cis-undecaprenyl diphospho-[N-acetyl-alpha-D-glucosaminyl-(1->4)]-N-acetyl-alpha-D-muramoyl-L-alanyl-D-glutamyl-meso-2,6-diaminopimeloyl-D-alanyl-D-alanine + UDP + H(+) [RHEA:31227]
Other members. Genes: BMI79_20790 (A0A1S8CEC9), ftsI (BMI79_12465, A0A1S8CIQ7), BMI79_11420 (A0A1S8CJ60), BMI79_13150 (A0A1S8CJD4), BMI79_10875 (A0A1S8CKB8), BMI79_04245 (A0A1S8CM69), mrdA (BMI79_04260, A0A1S8CMG3), murJ (BMI79_02830, A0A1S8CR39), BMI79_02020 (A0A1S8CRP5)
